L-leucine biosynthesis in Acinetobacter bouvetii DSM 14964 = CIP 107468

Class: Amino-acid biosynthesis. Proteins placed by automatic annotation (unreviewed entries).

Sub-pathway: L-leucine from 3-methyl-2-oxobutanoate
Step 1 of 4: 2-isopropylmalate synthase (EC 2.3.3.13). Genes: leuA (F941_00464, N9DTW6)
  3-methyl-2-oxobutanoate + acetyl-CoA + H2O = (2S)-2-isopropylmalate + CoA + H(+) [RHEA:21524]
Step 2 of 4: 3-isopropylmalate dehydratase (EC 4.2.1.33). Genes: leuC (F941_00398, N9DMT6), leuD (F941_00399, N9DTM4)
  (2R,3S)-3-isopropylmalate = (2S)-2-isopropylmalate [RHEA:32287]
Step 3 of 4: 3-isopropylmalate dehydrogenase (EC 1.1.1.85). Genes: leuB (F941_00401, N9CDU2)
  (2R,3S)-3-isopropylmalate + NAD(+) = 4-methyl-2-oxopentanoate + CO2 + NADH [RHEA:32271]
Step 4 of 4: branched-chain-amino-acid transaminase (EC 2.6.1.42). Genes: ilvE (F941_02834, N9C862)
  L-leucine + 2-oxoglutarate = 4-methyl-2-oxopentanoate + L-glutamate [RHEA:18321]
  L-valine + 2-oxoglutarate = 3-methyl-2-oxobutanoate + L-glutamate [RHEA:24813]
  L-isoleucine + 2-oxoglutarate = (S)-3-methyl-2-oxopentanoate + L-glutamate [RHEA:24801]
